Organism: Paraflavitalea soli 5GH32-13, genome GCF_003555545.1 (Bacteroidota); 9 of 10 orthologous groups of one pathway present.

- PyrB, Asparta (COG0540; Hte carbamoyltransferase, catalytic subunit): D3H65_RS13505 (WP_119054499.1, 311 aa)
- AllB, Dihydroorotase (COG0044; EC 3.5.2.3): D3H65_RS10765 (WP_119050316.1, 420 aa), D3H65_RS27450 (WP_119053368.1, 461 aa)
  (S)-dihydroorotate + H2O = N-carbamoyl-L-aspartate + H(+)
- PyrD, Dihydroorotate dehydrogenase (COG0167; EC 1.3.5.2): D3H65_RS27315 (WP_119053341.1, 358 aa)
  (S)-dihydroorotate + a quinone = orotate + a quinol
- PyrE, Orotate phosphoribosyltransferase (COG0461; EC 2.4.2.10): D3H65_RS13480 (WP_119050822.1, 211 aa)
  orotidine 5'-phosphate + diphosphate = orotate + 5-phospho-alpha-D-ribose 1-diphosphate
- PyrF, Orotidine-5'-phosphate decarboxylase (COG0284; EC 4.1.1.23): D3H65_RS30725 (WP_119053975.1, 267 aa)
  orotidine 5'-phosphate + H(+) = UMP + CO2
- Adk, Adenylate kinase (COG0563; EC 2.7.4.3): D3H65_RS24575 (WP_119052843.1, 193 aa)
  AMP + ATP = 2 ADP
- PyrH, Uridylate kinase (COG0528; EC 2.7.4.22): D3H65_RS21415 (WP_119052274.1, 237 aa)
  UMP + ATP = UDP + ADP
- Ndk, Nucleoside diphosphate kinase (COG0105; EC 2.7.4.6): D3H65_RS04525 (WP_119049125.1, 138 aa)
  (1) a ribonucleoside 5'-diphosphate + ATP = a ribonucleoside 5'-triphosphate + ADP. (2) a 2'-deoxyribonucleoside 5'-diphosphate + ATP = a 2'-deoxyribonucleoside 5'-triphosphate + ADP
- PyrG, CTP synthase (UTP-ammonia lyase) (COG0504; EC 6.3.4.2): D3H65_RS14770 (WP_119051045.1, 549 aa)
  UTP + L-glutamine + ATP + H2O = CTP + L-glutamate + ADP + phosphate + 2 H(+)
Not found in this genome: PyrC (COG0418)

Pathway or system: Pyrimidine biosynthesis.
